Organism: Pseudogulbenkiania subflava DSM 22618. Proteins placed by automatic annotation (unreviewed entries).

Member: S-methyl-5'-thioinosine phosphorylase (EC 2.4.2.44). Genes: SAMN02745746_03029 (A0A1Y6C7I2)
  S-methyl-5'-thioinosine + phosphate = 5-(methylsulfanyl)-alpha-D-ribose 1-phosphate + hypoxanthine [RHEA:30643]

Pathway: purine nucleoside salvage (purine metabolism) in Pseudogulbenkiania subflava DSM 22618.
